IMP biosynthesis via de novo pathway in Pedobacter antarcticus 4BY

Class: Purine metabolism. Proteins placed by automatic annotation (unreviewed entries).

Sub-pathway: IMP from 5-formamido-1-(5-phospho-D-ribosyl)imidazole-4-carboxamide
Step 1 of 1: IMP cyclohydrolase (EC 3.5.4.10); phosphoribosylaminoimidazolecarboxamide formyltransferase (EC 2.1.2.3). Genes: purH (N180_16690, A0A081PHD6)
  IMP + H2O = 5-formamido-1-(5-phospho-D-ribosyl)imidazole-4-carboxamide [RHEA:18445]
  (6R)-10-formyltetrahydrofolate + 5-amino-1-(5-phospho-beta-D-ribosyl)imidazole-4-carboxamide = 5-formamido-1-(5-phospho-D-ribosyl)imidazole-4-carboxamide + (6S)-5,6,7,8-tetrahydrofolate [RHEA:22192]

Sub-pathway: N(1)-(5-phospho-D-ribosyl)glycinamide from 5-phospho-alpha-D-ribose 1-diphosphate
Step 2 of 2: phosphoribosylamine--glycine ligase (EC 6.3.4.13). Genes: purD (N180_15840, A0A081PGX7)
  5-phospho-beta-D-ribosylamine + glycine + ATP = N(1)-(5-phospho-beta-D-ribosyl)glycinamide + ADP + phosphate + H(+) [RHEA:17453]

Sub-pathway: N(2)-formyl-N(1)-(5-phospho-D-ribosyl)glycinamide from N(1)-(5-phospho-D-ribosyl)glycinamide (10-formyl THF route)
Step 1 of 1: phosphoribosylglycinamide formyltransferase 1 (EC 2.1.2.2). Genes: purN (N180_16695, A0A081PHD7)
  N(1)-(5-phospho-beta-D-ribosyl)glycinamide + (6R)-10-formyltetrahydrofolate = N(2)-formyl-N(1)-(5-phospho-beta-D-ribosyl)glycinamide + (6S)-5,6,7,8-tetrahydrofolate + H(+) [RHEA:15053]

Sub-pathway: 5-amino-1-(5-phospho-D-ribosyl)imidazole from N(2)-formyl-N(1)-(5-phospho-D-ribosyl)glycinamide
Step 1 of 2: phosphoribosylformylglycinamidine synthase (EC 6.3.5.3). Genes: purL (N180_00390, A0A081PBQ7)
  N(2)-formyl-N(1)-(5-phospho-beta-D-ribosyl)glycinamide + L-glutamine + ATP + H2O = 2-formamido-N(1)-(5-O-phospho-beta-D-ribosyl)acetamidine + L-glutamate + ADP + phosphate + H(+) [RHEA:17129]
Step 2 of 2: phosphoribosylformylglycinamidine cyclo-ligase (EC 6.3.3.1). Genes: N180_19815 (A0A081PJD3)
  2-formamido-N(1)-(5-O-phospho-beta-D-ribosyl)acetamidine + ATP = 5-amino-1-(5-phospho-beta-D-ribosyl)imidazole + ADP + phosphate + H(+) [RHEA:23032]

Sub-pathway: 5-amino-1-(5-phospho-D-ribosyl)imidazole-4-carboxylate from 5-amino-1-(5-phospho-D-ribosyl)imidazole (N5-CAIR route)
Step 1 of 2: 5-(carboxyamino)imidazole ribonucleotide synthase (EC 6.3.4.18). Genes: purK (N180_12360, A0A081PD15)
  5-amino-1-(5-phospho-beta-D-ribosyl)imidazole + hydrogencarbonate + ATP = 5-carboxyamino-1-(5-phospho-D-ribosyl)imidazole + ADP + phosphate + 2 H(+) [RHEA:19317]
Step 2 of 2: 5-(carboxyamino)imidazole ribonucleotide mutase (EC 5.4.99.18). Genes: purE (N180_12365, A0A081PD16)
  5-carboxyamino-1-(5-phospho-D-ribosyl)imidazole + H(+) = 5-amino-1-(5-phospho-D-ribosyl)imidazole-4-carboxylate [RHEA:13193]

Sub-pathway: 5-amino-1-(5-phospho-D-ribosyl)imidazole-4-carboxamide from 5-amino-1-(5-phospho-D-ribosyl)imidazole-4-carboxylate
Step 1 of 2: phosphoribosylaminoimidazolesuccinocarboxamide synthase (EC 6.3.2.6). Genes: purC (N180_07490, A0A081PKV3)
  5-amino-1-(5-phospho-D-ribosyl)imidazole-4-carboxylate + L-aspartate + ATP = (2S)-2-[5-amino-1-(5-phospho-beta-D-ribosyl)imidazole-4-carboxamido]succinate + ADP + phosphate + 2 H(+) [RHEA:22628]
Step 2 of 2: adenylosuccinate lyase (EC 4.3.2.2). Genes: N180_18835 (A0A081PFZ6)
  N(6)-(1,2-dicarboxyethyl)-AMP = fumarate + AMP [RHEA:16853]
  (2S)-2-[5-amino-1-(5-phospho-beta-D-ribosyl)imidazole-4-carboxamido]succinate = 5-amino-1-(5-phospho-beta-D-ribosyl)imidazole-4-carboxamide + fumarate [RHEA:23920]
